Pathway: Ras signaling pathway - Pongo abelii (Sumatran orangutan)
KEGG pathway pon04014
Organism: Pongo abelii (Sumatran orangutan) (Eukaryotes > Animals > Mammals > Primates)
The steps and any description are KEGG's general ones. This genome's genes are matched to them by orthology.
Class: Environmental Information Processing > Signal transduction

Interactions and regulation (reference wiring, genes placed by orthology)
  GDP binds HRAS group (HRAS, KRAS, NRAS, MRAS, RRAS, RRAS2, 100439470 [RRAS2]).
  NF1 activates HRAS group.
  HRAS group activates RASSF1, RASSF5, TIAM1, PIK3CB group (PIK3CB, PIK3CG, PIK3CA, PIK3CD, PIK3R1, PIK3R3, PIK3R2, PIK3R5), AFDN, RAF1, RGL4/RALGDS, RGL1, RGL2, PLCE1, RIN1 and RALBP1.
  HRAS group inhibits BRAP and RAPGEF5.
  RASSF5 activates STK4.
  RASSF1 activates STK4 and TIAM1.
  RASSF1 binds RASSF5.
  STK4 binds STK4.
  TIAM1 activates RAC1/RAC2/RAC3.
  RAC1/RAC2/RAC3 activates PAK1 group (PAK1, PAK2, PAK3, PAK4, PAK5, PAK6, 100453746 [PAK2]) and RHOA.
  PIK3CB group activates RAC1/RAC2/RAC3.
  PIK3CB group activates Phosphatidylinositol-3,4,5-trisphosphate.
  Phosphatidylinositol-3,4,5-trisphosphate activates TIAM1 and AKT1/AKT3/AKT2.
  AKT1/AKT3/AKT2 activates IKBKG/CHUK/IKBKB.
  AKT1/AKT3/AKT2 inhibits BAD and RALGAPA2/RALGAPA1/RALGAPB by phosphorylation.
  AKT1/AKT3/AKT2 inhibits FOXO4.
  BAD inhibits BCL2L1.
  IKBKG/CHUK/IKBKB activates NFKB1/RELA.
  RALGAPA2/RALGAPA1/RALGAPB inhibits RALA/RALB.
  RALA/RALB activates MAPK10/MAPK8/MAPK9, EXOC2, PLD1/PLD2 and RALBP1.
  EXOC2 activates TBK1.
  TBK1 activates REL.
  RALBP1 activates CDC42 and RAC1/RAC2/RAC3.
  CDC42 activates MAPK10/MAPK8/MAPK9.
  FOXO4 activates FASLG.
  RGL2 activates RALA/RALB.
  RGL1 activates RALA/RALB.
  RGL4/RALGDS activates RALA/RALB.
  RAF1 activates MAP2K1/MAP2K2 by phosphorylation.
  MAP2K1/MAP2K2 activates MAPK1/MAPK3 by phosphorylation.
  MAPK1/MAPK3 activates PLA1A group (PLA1A, PLA2G12B, PLA2G12A, PLA2G1B, PLA2G2F, PLA2G10, PLA2G2D, PLA2G2C, PLA2G2E, PLA2G3, PLA2G5, PLA2G2A, PLA2G4A, PLA2G4C, PLA2G4B, PLA2G4F, PLA2G4E, PLA2G4D, PLA2G6, PLAAT3, PLAAT2, 134759828 [PLA2G]), ELK1 and ETS1/ETS2.
  RAPGEF5 activates RAP1A/RAP1B.
  BRAP inhibits KSR1/KSR2.
  PLCE1 activates Diacylglycerol and D-myo-Inositol 1,4,5-trisphosphate.
  Diacylglycerol activates PRKCA/PRKCB/PRKCG.
  RALBP1 activates ARF6.
  ARF6 activates RAC1.
  RIN1 activates ABL1/ABL2 and RAB5A/RAB5B/RAB5C.
  RASA1 group (RASA1, RASA2, RASA3, RASA4B, SYNGAP1, RASAL1, RASAL2, RASAL3, 100433573 [RASA3], 100444490 [RASA3], 103892305 [RASA3], 112131386 [RASA3], 129047449 [RASA3]) activates HRAS group.
  EGF group (EGF, TGFA, FGF1, FGF2, FGF7, FGF10, FGF8, FGF5, FGF3, FGF4, FGF22, FGF17, FGF9, FGF16, FGF6, FGF18, FGF20, FGF19, FGF21, FGF23, NGF, BDNF, NTF3, NTF4, IGF1, IGF2, PDGFA, PDGFB, PDGFD, PDGFC, CSF1, KITLG, FLT3LG, VEGFA, VEGFB, PGF, VEGFD, VEGFC, HGF, ANGPT1, ANGPT2, ANGPT4, EFNA1, EFNA3, EFNA4, EFNA5, EFNA2, 100457557 [NTF4]) activates EGFR group (EGFR, FGFR1, FGFR2, FGFR3, FGFR4, NGFR, NTRK1, NTRK2, INSR, IGF1R, PDGFRA, PDGFRB, CSF1R, KIT, FLT3, FLT1, FLT4, KDR, MET, TEK, EPHA2).
  EGFR group activates SHC1 group (SHC1, SHC4, SHC3, SHC2).
  SHC1 group binds GRB2.
  GRB2 binds GAB1/GAB2 and PTPN11/100938377 [PTPN11].
  GRB2 activates SOS2/SOS1.
  SOS2/SOS1 activates HRAS group.
  112128523 [TRBV] activates ZAP70.
  ZAP70 activates LAT.
  LAT activates PLCG1/PLCG2.
  PLCG1/PLCG2 activates Diacylglycerol.
  Diacylglycerol indirectly activates RASGRP1 group (RASGRP1, RASGRP2, RASGRP3, RASGRP4).
  RASGRP1 group activates HRAS group.
  HTR7 activates GNB1 group (GNB1, GNB2, GNB3, GNB4, GNB5, GNG2, GNG3, GNG4, GNG5, GNG5B, GNG7, GNG8, GNG10, GNG11, GNG12, GNG14, GNG13, GNGT1, GNGT2, 112128563 [GNG5], 112135444 [GNG5]).
  HTR7 indirectly activates 3',5'-Cyclic AMP and Calcium cation.
  3',5'-Cyclic AMP activates PRKACB/PRKACG/PRKACA.
  PRKACB/PRKACG/PRKACA activates RASGRF1/RASGRF2 by phosphorylation.
  RASGRF1/RASGRF2 activates HRAS group.
  GNB1 group activates RASGRF1/RASGRF2.
  Calcium cation activates CALM1 group (CALM1, CALM3, CALM2, CALML5, CALML3, CALML6, CALML4, 100455662 [CALM], 103892390 [CALM]).
  CALM1 group activates RASGRF1/RASGRF2.
  GTP binds HRAS group.
  SHOC2/129047257 [SHOC2] binds HRAS group and RAF1.
  SOS2/SOS1 activates HRAS/KRAS/NRAS and MRAS.
  MRAS activates RASSF5, PIK3CB group, AFDN and RAPGEF5.
  HRAS/KRAS/NRAS activates RASSF5, TIAM1, PIK3CB group, AFDN, RAF1, BRAP, RGL4/RALGDS, PLCE1 and RIN1.
  RASGRP1 group activates HRAS/KRAS/NRAS.
  RASGRF1 activates HRAS/KRAS/NRAS, MRAS and RRAS.
  RRAS activates RASSF5, PIK3CB group, RAF1, RGL4/RALGDS, PLCE1 and RALBP1.

Genes
  PIK3CB (100432846): phosphatidylinositol 4,5-bisphosphate 3-kinase catalytic subunit beta isoform isoform X1 [K00922; EC 2.7.1.153]
  PIK3CG (100453085): phosphatidylinositol 4,5-bisphosphate 3-kinase catalytic subunit gamma isoform [K00922; EC 2.7.1.153]
  PIK3CA (100453779): phosphatidylinositol 4,5-bisphosphate 3-kinase catalytic subunit alpha isoform [K00922; EC 2.7.1.153]
  PIK3CD (103889133): phosphatidylinositol 4,5-bisphosphate 3-kinase catalytic subunit delta isoform isoform X1 [K00922; EC 2.7.1.153]
  PLA2G12B (100440854): group XIIB secretory phospholipase A2-like protein isoform X1 [K01047; EC 3.1.1.4]
  PLA2G12A (100444815): group XIIA secretory phospholipase A2 [K01047; EC 3.1.1.4]
  PLA2G1B (100445241): phospholipase A2 [K01047; EC 3.1.1.4]
  PLA2G2F (100454621): group IIF secretory phospholipase A2 [K01047; EC 3.1.1.4]
  PLA2G10 (100456441): group 10 secretory phospholipase A2 [K01047; EC 3.1.1.4]
  PLA2G2D (100458003): group IID secretory phospholipase A2 [K01047; EC 3.1.1.4]
  PLA2G2C (100458359): putative inactive group IIC secretory phospholipase A2 [K01047; EC 3.1.1.4]
  PLA2G2E (100458726): group IIE secretory phospholipase A2 [K01047; EC 3.1.1.4]
  PLA2G3 (100459011): group 3 secretory phospholipase A2 [K01047; EC 3.1.1.4]
  PLA2G5 (100459828): calcium-dependent phospholipase A2 isoform X1 [K01047; EC 3.1.1.4]
  PLA2G2A (100460828): phospholipase A2, membrane associated [K01047; EC 3.1.1.4]
  PLA2G10 (129050692): secretory phospholipase A2 [K01047; EC 3.1.1.4]
  134759828: secretory phospholipase A2 [K01047; EC 3.1.1.4]
  PLD1 (100439813): phospholipase D1 isoform X1 [K01115; EC 3.1.4.4]
  PLD2 (100457163): phospholipase D2 isoform X1 [K01115; EC 3.1.4.4]
  PLCG1 (100450941): 1-phosphatidylinositol 4,5-bisphosphate phosphodiesterase gamma-1 isoform X3 [K01116; EC 3.1.4.11]
  BAD (100454097): bcl2-associated agonist of cell death isoform X2 [K02158]
  CALM1 (100172680): calmodulin-1 [K02183]
  CALM3 (100172890): calmodulin [K02183]
  CALM2 (100173214): calmodulin-2 [K02183]
  CALML5 (100436432): calmodulin-like protein 5 [K02183]
  CALML3 (100436811): calmodulin-like protein 3 [K02183]
  CALML6 (100444426): calmodulin-like protein 6 isoform X1 [K02183]
  CALML4 (100451658): calmodulin-like protein 4 isoform X1 [K02183]
  100455662: calmodulin-alpha-like [K02183]
  103892390: calmodulin-like [K02183]
  NFKB1 (100461595): nuclear factor NF-kappa-B p105 subunit isoform X3 [K02580]
  NGF (100441497): beta-nerve growth factor isoform X3 [K02582]
  NGFR (100456038): tumor necrosis factor receptor superfamily member 16 [K02583]
  PIK3R1 (100173589): phosphatidylinositol 3-kinase regulatory subunit alpha [K02649]
  PIK3R3 (100174298): phosphatidylinositol 3-kinase regulatory subunit gamma [K02649]
  PIK3R2 (100437617): phosphatidylinositol 3-kinase regulatory subunit beta [K02649]
  PIK3R5 (100455593): phosphoinositide 3-kinase regulatory subunit 5 isoform X3 [K02649]
  PRKCA (100434355): protein kinase C alpha type isoform X2 [K02677; EC 2.7.11.13]
  ETS1 (100444400): protein C-ets-1 isoform X1 [K02678]
  HRAS (100459427): GTPase HRas isoform X1 [K02833]
  SOS2 (100434331): son of sevenless homolog 2 isoform X1 [K03099]
  SOS1 (100458733): son of sevenless homolog 1 isoform X1 [K03099]
  NTRK1 (100452269): high affinity nerve growth factor receptor isoform X2 [K03176; EC 2.7.10.1]
  HTR7 (100459306): 5-hydroxytryptamine receptor 7 [K04163]
  PRKACB (100174748): cAMP-dependent protein kinase catalytic subunit beta isoform 2 [K04345; EC 2.7.11.11]
  PRKACG (100431906): cAMP-dependent protein kinase catalytic subunit gamma [K04345; EC 2.7.11.11]
  PRKACA (100437102): cAMP-dependent protein kinase catalytic subunit alpha isoform X1 [K04345; EC 2.7.11.11]
  GNG12 (100173039): guanine nucleotide-binding protein G(I)/G(S)/G(O) subunit gamma-12 [K04347]
  GNG14 (112130240): LOW QUALITY PROTEIN: putative guanine nucleotide-binding protein G(I)/G(S)/G(O) subunit gamma-14 [K04347]
  RASGRF1 (100461675): ras-specific guanine nucleotide-releasing factor 1 [K04349]
  RASGRP1 (100451529): RAS guanyl-releasing protein 1 isoform X1 [K04350]
  RASA1 (100172162): Ras GTPase-activating protein 1 [K04352]
  RAP1A (100433839): ras-related protein Rap-1A isoform X2 [K04353]
  BDNF (100447350): brain-derived neurotrophic factor isoform X1 [K04355]
  NTF3 (100432172): neurotrophin-3 isoform X2 [K04356]
  EGF (100455021): pro-epidermal growth factor isoform X10 [K04357]
  FGF7 (100172539): fibroblast growth factor 7 precursor [K04358]
  FGF10 (100431992): fibroblast growth factor 10 [K04358]
  FGF8 (100432789): fibroblast growth factor 8 isoform X1 [K04358]
  FGF5 (100437858): fibroblast growth factor 5 isoform X1 [K04358]
  FGF3 (100440363): fibroblast growth factor 3 [K04358]
  FGF4 (100440732): fibroblast growth factor 4 [K04358]
  FGF22 (100448388): fibroblast growth factor 22 [K04358]
  FGF17 (100450364): fibroblast growth factor 17 isoform X2 [K04358]
  FGF9 (100454475): fibroblast growth factor 9 [K04358]
  FGF16 (100454905): fibroblast growth factor 16 [K04358]
  FGF6 (100459069): fibroblast growth factor 6 [K04358]
  FGF18 (100460498): fibroblast growth factor 18 [K04358]
  FGF20 (100460891): fibroblast growth factor 20 [K04358]
  FGF9 (129047268): fibroblast growth factor 9 [K04358]
  PDGFA (100440212): platelet-derived growth factor subunit A isoform X2 [K04359]
  NTRK2 (100441207): BDNF/NT-3 growth factors receptor isoform X4 [K04360; EC 2.7.10.1]
  EGFR (100459280): epidermal growth factor receptor isoform X1 [K04361; EC 2.7.10.1]
  FGFR1 (100174545): fibroblast growth factor receptor 1 precursor [K04362; EC 2.7.10.1]
  PDGFRA (100431735): platelet-derived growth factor receptor alpha isoform X2 [K04363; EC 2.7.10.1]
  GRB2 (100173972): growth factor receptor-bound protein 2 [K04364]
  RAF1 (100173732): RAF proto-oncogene serine/threonine-protein kinase [K04366; EC 2.7.11.1]
  MAP2K1 (100446021): dual specificity mitogen-activated protein kinase kinase 1 [K04368; EC 2.7.12.2]
  MAP2K2 (100450988): dual specificity mitogen-activated protein kinase kinase 2 isoform X1 [K04369; EC 2.7.12.2]
  MAPK1 (100169740): mitogen-activated protein kinase 1 [K04371; EC 2.7.11.24]
  MAPK3 (100431824): mitogen-activated protein kinase 3 [K04371; EC 2.7.11.24]
  ELK1 (100432611): ETS domain-containing protein Elk-1 isoform X1 [K04375]
  FASLG (100461418): tumor necrosis factor ligand superfamily member 6 isoform X1 [K04389]
  RAC1 (100443271): ras-related C3 botulinum toxin substrate 1 isoform X2 [K04392]
  CDC42 (100438199): cell division control protein 42 homolog isoform X1 [K04393]
  PAK1 (100449316): serine/threonine-protein kinase PAK 1 [K04409; EC 2.7.11.1]
  PAK2 (100439815): serine/threonine-protein kinase PAK 2 isoform X1 [K04410; EC 2.7.11.1]
  100453746: p21-activated kinase 2 [K04410; EC 2.7.11.1]
  STK4 (100438713): serine/threonine-protein kinase 4 isoform X1 [K04411]
  MAPK10 (100174482): mitogen-activated protein kinase 10 [K04440; EC 2.7.11.24]
  MAPK8 (100437424): mitogen-activated protein kinase 8 isoform X1 [K04440; EC 2.7.11.24]
  MAPK9 (100459133): mitogen-activated protein kinase 9 isoform X1 [K04440; EC 2.7.11.24]
  AKT1 (100442100): RAC-alpha serine/threonine-protein kinase isoform X2 [K04456; EC 2.7.11.1]
  AKT3 (100448114): RAC-gamma serine/threonine-protein kinase isoform X1 [K04456; EC 2.7.11.1]
  AKT2 (100454279): RAC-beta serine/threonine-protein kinase isoform X3 [K04456; EC 2.7.11.1]
  CHUK (100174735): inhibitor of nuclear factor kappa-B kinase subunit alpha [K04467; EC 2.7.11.10]
  RHOA (100171605): transforming protein RhoA [K04513]
  INSR (100451422): insulin receptor isoform X3 [K04527; EC 2.7.10.1]
  GNB1 (100173664): guanine nucleotide-binding protein G(I)/G(S)/G(T) subunit beta-1 [K04536]
  GNB2 (100458183): guanine nucleotide-binding protein G(I)/G(S)/G(T) subunit beta-2 [K04537]
  GNB4 (100455858): guanine nucleotide-binding protein subunit beta-4 [K04538]
  GNB5 (100171833): guanine nucleotide-binding protein subunit beta-5 [K04539]
  GNG3 (100453366): guanine nucleotide-binding protein G(I)/G(S)/G(O) subunit gamma-3 [K04540]
  GNG4 (100190818): guanine nucleotide-binding protein G(I)/G(S)/G(O) subunit gamma-4 [K04541]
  GNG5 (100171710): guanine nucleotide-binding protein G(I)/G(S)/G(O) subunit gamma-5 [K04542]
  112128563: guanine nucleotide-binding protein G(I)/G(S)/G(O) subunit gamma-5 [K04542]
  GNG5B (112130895): guanine nucleotide-binding protein G(I)/G(S)/G(O) subunit gamma-5 [K04542]
  112135444: guanine nucleotide-binding protein G(I)/G(S)/G(O) subunit gamma-5 [K04542]
  GNG7 (100453407): guanine nucleotide-binding protein G(I)/G(S)/G(O) subunit gamma-7 [K04543]
  GNG8 (112130221): guanine nucleotide-binding protein G(I)/G(S)/G(O) subunit gamma-8 [K04544]
  GNG10 (100433177): guanine nucleotide-binding protein G(I)/G(S)/G(O) subunit gamma-10 [K04545]
  GNG11 (100439475): guanine nucleotide-binding protein G(I)/G(S)/G(O) subunit gamma-11 isoform X2 [K04546]
  GNG13 (112129369): guanine nucleotide-binding protein G(I)/G(S)/G(O) subunit gamma-13 [K04547]
  GNGT1 (100439849): guanine nucleotide-binding protein G(T) subunit gamma-T1 isoform X1 [K04548]
  GNGT2 (100452739): guanine nucleotide-binding protein G(I)/G(S)/G(O) subunit gamma-T2 [K04549]
  BCL2L1 (100453051): bcl-2-like protein 1 [K04570]
  RELA (100456049): transcription factor p65 isoform X1 [K04735]
  IGF1R (100172156): insulin-like growth factor 1 receptor [K05087; EC 2.7.10.1]
  PDGFRB (100460001): platelet-derived growth factor receptor beta isoform X1 [K05089; EC 2.7.10.1]
  CSF1R (100433386): macrophage colony-stimulating factor 1 receptor [K05090; EC 2.7.10.1]
  KIT (100437110): mast/stem cell growth factor receptor Kit isoform X1 [K05091; EC 2.7.10.1]
  FLT3 (100454731): receptor-type tyrosine-protein kinase FLT3 [K05092; EC 2.7.10.1]
  FGFR2 (100171540): fibroblast growth factor receptor 2 [K05093; EC 2.7.10.1]
  FGFR3 (100433126): fibroblast growth factor receptor 3 isoform X4 [K05094; EC 2.7.10.1]
  FGFR4 (100461105): fibroblast growth factor receptor 4 isoform X1 [K05095; EC 2.7.10.1]
  FLT1 (100456061): vascular endothelial growth factor receptor 1 isoform X1 [K05096; EC 2.7.10.1]
  FLT4 (100462098): vascular endothelial growth factor receptor 3 isoform X1 [K05097; EC 2.7.10.1]
  KDR (100462446): vascular endothelial growth factor receptor 2 [K05098; EC 2.7.10.1]
  MET (100137030): hepatocyte growth factor receptor precursor [K05099; EC 2.7.10.1]
  EPHA2 (100451664): ephrin type-A receptor 2 isoform X2 [K05103; EC 2.7.10.1]
  TEK (100174302): angiopoietin-1 receptor precursor [K05121; EC 2.7.10.1]
  GRIN1 (100435177): glutamate receptor ionotropic, NMDA 1 isoform X6 [K05208]
  GRIN2A (100438553): glutamate receptor ionotropic, NMDA 2A isoform X1 [K05209]
  GRIN2B (100458706): glutamate receptor ionotropic, NMDA 2B isoform X1 [K05210]
  TBK1 (100433568): serine/threonine-protein kinase TBK1 isoform X2 [K05410; EC 2.7.11.10]
  VEGFA (100448769): vascular endothelial growth factor A, long form isoform X1 [K05448]
  VEGFD (100433743): vascular endothelial growth factor D [K05449]
  VEGFC (100453191): vascular endothelial growth factor C [K05449]
  PDGFD (100172718): platelet-derived growth factor D precursor [K05450]
  PDGFC (100437861): platelet-derived growth factor C isoform X2 [K05450]
  CSF1 (100452144): macrophage colony-stimulating factor 1 isoform X1 [K05453]
  FLT3LG (100439816): fms-related tyrosine kinase 3 ligand isoform X9 [K05454]
  IGF1 (100444645): insulin-like growth factor I isoform X4 [K05459]
  HGF (100462115): hepatocyte growth factor isoform X1 [K05460]
  KITLG (100459690): kit ligand isoform X1 [K05461]
  EFNA1 (100448360): ephrin-A1 isoform X1 [K05462]
  EFNA3 (100448970): ephrin-A3 isoform X1 [K05462]
  EFNA4 (100449916): ephrin-A4 isoform X2 [K05462]
  EFNA5 (100451193): ephrin-A5 isoform X1 [K05462]
  EFNA2 (112130075): ephrin-A2 [K05462]
  ANGPT1 (100443653): angiopoietin-1 isoform X1 [K05465]
  ANGPT2 (100459533): angiopoietin-2 isoform X2 [K05466]
  ANGPT4 (100434503): angiopoietin-4 [K05467]
  AFDN (100460020): afadin isoform X22 [K05702]
  TIAM1 (100431618): rho guanine nucleotide exchange factor TIAM1 isoform X1 [K05731]
  PAK3 (100294571): serine/threonine-protein kinase PAK 3 [K05733; EC 2.7.11.1]
  PAK4 (100457556): serine/threonine-protein kinase PAK 4 [K05734; EC 2.7.11.1]
  PAK6 (100172971): serine/threonine-protein kinase PAK 6 [K05735; EC 2.7.11.1]
  PAK5 (100174593): serine/threonine-protein kinase PAK 5 [K05736; EC 2.7.11.1]
  PLCG2 (100457650): 1-phosphatidylinositol 4,5-bisphosphate phosphodiesterase gamma-2 isoform X1 [K05859; EC 3.1.4.11]
  PLCE1 (100444145): 1-phosphatidylinositol 4,5-bisphosphate phosphodiesterase epsilon-1 isoform X3 [K05860; EC 3.1.4.11]
  SHC1 (100173225): SHC-transforming protein 1 [K06279]
  SHC4 (100431574): SHC-transforming protein 4 [K06279, K17449]
  SHC3 (100462011): SHC-transforming protein 3 isoform X2 [K06279, K17448]
  ABL1 (100453216): tyrosine-protein kinase ABL1 isoform X1 [K06619; EC 2.7.10.2]
  IKBKB (100440586): inhibitor of nuclear factor kappa-B kinase subunit beta isoform X5 [K07209; EC 2.7.11.10]
  IKBKG (100449496): NF-kappa-B essential modulator isoform X1 [K07210]
  PTPN11 (100440983): tyrosine-protein phosphatase non-receptor type 11 isoform X1 [K07293; EC 3.1.3.48]
  100938377: tyrosine-protein phosphatase non-receptor type 11 [K07293; EC 3.1.3.48]
  ZAP70 (100451782): tyrosine-protein kinase ZAP-70 isoform X1 [K07360; EC 2.7.10.2]
  LAT (100453027): LOW QUALITY PROTEIN: linker for activation of T-cells family member 1 [K07362]
  GNB3 (100453483): guanine nucleotide-binding protein G(I)/G(S)/G(T) subunit beta-3 isoform X2 [K07825]
  GNG2 (100172647): guanine nucleotide-binding protein G(I)/G(S)/G(O) subunit gamma-2 [K07826]
  KRAS (100462513): GTPase KRas isoform X1 [K07827]
  NRAS (100174317): GTPase NRas [K07828]
  RRAS (100440912): ras-related protein R-Ras isoform X2 [K07829]
  RRAS2 (100435791): ras-related protein R-Ras2 isoform X1 [K07830]
  100439470: Ras-related protein R-Ras2 [K07830]
  MRAS (100431849): ras-related protein M-Ras isoform X1 [K07831]
  RALA (100441438): ras-related protein Ral-A [K07834]
  RALB (100174018): ras-related protein Ral-B [K07835]
  RAP1B (100171907): ras-related protein Rap-1b [K07836]
  RAC2 (100431483): ras-related C3 botulinum toxin substrate 2 [K07860]
  RAC3 (112129584): ras-related C3 botulinum toxin substrate 3 isoform X1 [K07861]
  RAB5A (100446432): ras-related protein Rab-5A [K07887]
  RAB5B (100172422): ras-related protein Rab-5B [K07888]
  RAB5C (100174605): ras-related protein Rab-5C [K07889]
  ARF6 (100432444): ADP-ribosylation factor 6 [K07941]
  RASSF5 (100450890): ras association domain-containing protein 5 isoform X1 [K08015]
  RAPGEF5 (100455766): rap guanine nucleotide exchange factor 5 isoform X1 [K08019]
  NF1 (100440043): neurofibromin 1 [K08052]
  RASA2 (100444564): ras GTPase-activating protein 2 isoform X1 [K08053]
  GAB2 (100457376): GRB2-associated-binding protein 2 [K08091]
  RGL4 (100434751): ral-GDS-related protein [K08732]
  RALGDS (100451493): ral guanine nucleotide dissociation stimulator isoform X1 [K08732]
  RALBP1 (100431225): ralA-binding protein 1 isoform X1 [K08773]
  TGFA (100172994): protransforming growth factor alpha precursor [K08774]
  ABL2 (100437449): tyrosine-protein kinase ABL2 isoform X1 [K08887; EC 2.7.10.2]
  REL (100436477): proto-oncogene c-Rel [K09254]
  GAB1 (100458884): GRB2-associated-binding protein 1 isoform X1 [K09593]
  RASSF1 (103888520): ras association domain-containing protein 1 isoform X3 [K09850]
  BRAP (100435798): BRCA1-associated protein [K10632; EC 2.3.2.27]
  112128523: T-cell receptor beta chain V region [K10785]
  RASGRF2 (100172005): Ras-specific guanine nucleotide-releasing factor 2 [K12326]
  FOXO4 (100452205): forkhead box protein O4 [K12358]
  RASGRP2 (100447844): RAS guanyl-releasing protein 2 isoform X2 [K12361]
  RASGRP3 (100171706): ras guanyl-releasing protein 3 [K12362]
  RASGRP4 (100444206): RAS guanyl-releasing protein 4 [K12363]
  RASA3 (100433201): Ras GTPase-activating protein 3 [K12380]
  100433573: LOW QUALITY PROTEIN: ras GTPase-activating protein 3 [K12380]
  100444490: Ras GTPase-activating protein 3 [K12380]
  103892305: Ras GTPase-activating protein 3 [K12380]
  112131386: Ras GTPase-activating protein 3 [K12380]
  129047449: Ras GTPase-activating protein 3 [K12380]
  100457557: LOW QUALITY PROTEIN: neurotrophin-4 [K12457]
  NTF4 (103888645): neurotrophin-4 [K12457]
  PLA1A (100171726): phospholipase A1 member A precursor [K13618; EC 3.1.1.111]
  IGF2 (100453365): insulin-like growth factor II isoform X2 [K13769]
  KSR1 (100434726): kinase suppressor of Ras 1 [K14958]
  PLA2G4A (100173125): cytosolic phospholipase A2 [K16342; EC 3.1.1.4]
  PLA2G4C (100434495): cytosolic phospholipase A2 gamma isoform X3 [K16342; EC 3.1.1.4]
  PLA2G4B (100447631): cytosolic phospholipase A2 beta [K16342; EC 3.1.1.4]
  PLA2G4F (100448616): cytosolic phospholipase A2 zeta [K16342; EC 3.1.1.4]
  PLA2G4E (100454614): cytosolic phospholipase A2 epsilon [K16342; EC 3.1.1.4]
  PLA2G4D (100454977): cytosolic phospholipase A2 delta [K16342; EC 3.1.1.4]
  PLA2G6 (100445065): 85/88 kDa calcium-independent phospholipase A2 isoform X2 [K16343; EC 3.1.1.4]
  PLAAT3 (100190820): HRAS-like suppressor 3 [K16817; EC 3.1.1.32, 3.1.1.4]
  PLAAT2 (100436443): HRAS-like suppressor 2 isoform X1 [K16817; EC 3.1.1.32, 3.1.1.4]
  VEGFB (100456050): vascular endothelial growth factor B isoform X2 [K16858]
  PGF (100440872): placenta growth factor isoform X1 [K16859]
  PDGFB (100460243): platelet-derived growth factor subunit B [K17386]
  SHC2 (100445042): SHC-transforming protein 2 [K17447]
  RASA4B (100444473): Ras GTPase-activating protein 4 [K17630]
  SYNGAP1 (100461843): Ras/Rap GTPase-activating protein SynGAP [K17631]
  RASAL1 (100447482): RAS protein activator-like 1 [K17632]
  RASAL2 (100443690): RAS protein activator-like 2 [K17633]
  RASAL3 (129054000): RAS protein activator-like 3 [K17634]
  RGL1 (100171881): ral guanine nucleotide dissociation stimulator-like 1 [K17635]
  RGL2 (100435931): ral guanine nucleotide dissociation stimulator-like 2 [K17636]
  EXOC2 (100173150): exocyst complex component 2 [K17637]
  RIN1 (100437658): ras and Rab interactor 1 isoform X1 [K17638]
  FGF1 (100174103): fibroblast growth factor 1 [K18496]
  FGF2 (100459751): fibroblast growth factor 2 [K18497]
  KSR2 (100433818): kinase suppressor of Ras 2 [K18529; EC 2.7.11.1]
  SHOC2 (100189801): leucine-rich repeat protein SHOC2 [K19613]
  129047257: leucine-rich repeat protein SHOC2 [K19613]
  PRKCB (100439900): protein kinase C beta type isoform X2 [K19662; EC 2.7.11.13]
  PRKCG (100451563): protein kinase C gamma type isoform X1 [K19663; EC 2.7.11.13]
  ETS2 (100173608): protein C-ets-2 [K21932]
  FGF23 (100439010): fibroblast growth factor 23 [K22428]
  FGF21 (100447289): fibroblast growth factor 21 [K22429]
  FGF19 (100441475): fibroblast growth factor 19 [K22603]
  RALGAPA2 (100431736): ral GTPase-activating protein subunit alpha-2 isoform X1 [K25768]
  RALGAPA1 (100434957): ral GTPase-activating protein subunit alpha-1 isoform X1 [K25768]
  RALGAPB (100445058): ral GTPase-activating protein subunit beta isoform X5 [K25769]
